Urate degradation in Ktedonosporobacter rubrisoli

Class: Purine metabolism. Proteins placed by automatic annotation (unreviewed entries).

Sub-pathway: (S)-allantoin from urate
Step 1 of 3: factor independent urate hydroxylase (EC 1.7.3.3). Genes: pucL (EPA93_23380, A0A4P6JT74)
  urate + O2 + H2O = 5-hydroxyisourate + H2O2 [RHEA:21368]
Step 3 of 3: 2-oxo-4-hydroxy-4-carboxy-5-ureidoimidazoline decarboxylase (EC 4.1.1.97). Genes: uraD (EPA93_23275, A0A4P6JUX6)
  5-hydroxy-2-oxo-4-ureido-2,5-dihydro-1H-imidazole-5-carboxylate + H(+) = (S)-allantoin + CO2 [RHEA:26301]
